One subsystem of EMBL GEMs Paenibacillus rhizosphaerae FSL R5 0378, a genome-scale metabolic model of Paenibacillus rhizosphaerae FSL R5 0378: 12 reactions and 17 genes.
The model file names no subsystems; reactions are grouped by the subsystem or pathway that their identifiers have in BiGG, VMH, KEGG or MetaCyc, so a group may be only a fragment of its pathway.

1. Aspartate kinase, EC 2.7.2.4
   L-Aspartate + ATP <=> 4-Phospho-L-aspartate + ADP  (cytosol)
   Genes: WP_076168022.1 or WP_076170005.1

2. Homoserine dehydrogenase (NADPH), EC 1.1.1.3
   L-Homoserine + NADP+ <=> L-Aspartate 4-semialdehyde + H+ + NADPH  (cytosol)
   Genes: WP_076174430.1

3. Dihydrodipicolinate synthase
   L-Aspartate 4-semialdehyde + Pyruvate => 2,3-Dihydrodipicolinate + H+ + 2 H2O  (cytosol)
   Genes: WP_076165518.1 or WP_076166813.1 or WP_076167484.1 or WP_076168019.1

4. Dihydrodipicolinate reductase (NADPH), EC 1.3.1.26
   2,3-Dihydrodipicolinate + H+ + NADPH => NADP+ + 2,3,4,5-Tetrahydrodipicolinate  (cytosol)
   Genes: WP_076170122.1

5. Tetrahydrodipicolinate succinylase, EC 2.3.1.117
   H2O + Succinyl-CoA + 2,3,4,5-Tetrahydrodipicolinate => CoA + N-Succinyl-2-L-amino-6-oxoheptanedioate  (cytosol)
   Genes: WP_076173194.1

6. Succinyldiaminopimelate transaminase, EC 2.6.1.17
   2-Oxoglutarate + N-Succinyl-LL-2,6-diaminoheptanedioate <=> L-Glutamate + N-Succinyl-2-L-amino-6-oxoheptanedioate  (cytosol)
   Genes: WP_076166755.1

7. Homoserine kinase, EC 2.7.1.39
   ATP + L-Homoserine => ADP + H+ + O-Phospho-L-homoserine  (cytosol)
   Genes: WP_076174434.1

8. Threonine synthase, EC 4.2.3.1
   H2O + O-Phospho-L-homoserine => Phosphate + L-Threonine  (cytosol)
   Genes: WP_076172076.1 or WP_076174432.1

9. Succinyl-diaminopimelate desuccinylase, EC 3.5.1.18
   H2O + N-Succinyl-LL-2,6-diaminoheptanedioate => LL-2,6-Diaminoheptanedioate + Succinate  (cytosol)
   Genes: WP_076170521.1

10. Diaminopimelate epimerase, EC 5.1.1.7
   LL-2,6-Diaminoheptanedioate <=> Meso-2,6-Diaminoheptanedioate  (cytosol)
   Genes: WP_076169930.1

11. Diaminopimelate decarboxylase, EC 4.1.1.20
   Meso-2,6-Diaminoheptanedioate + H+ => CO2 + L-Lysine  (cytosol)
   Genes: WP_076170182.1

12. Lysine decarboxylase, EC 4.1.1.18
   H+ + L-Lysine => 1,5-Diaminopentane + CO2  (cytosol)
   Genes: WP_076176642.1

Subsystem: Threonine and Lysine Metabolism